Organism: Homo sapiens

Components:
RBP1 (Retinol-binding protein 1, UniProt P09455)
ARID5B (AT-rich interactive domain-containing protein 5B, UniProt Q14865)
MIER3 (Mesoderm induction early response protein 3, UniProt Q7Z3K6)
MIER1 (Mesoderm induction early response protein 1, UniProt Q8N108)
H2BC26 (Histone H2B type 3-B, UniProt Q8N257)
BAHD1 (Bromo adjacent homology domain-containing 1 protein, UniProt Q8TBE0)
H2BC1 (Histone H2B type 1-A, UniProt Q96A08)
H2BC13 (Histone H2B type 1-L, UniProt Q99880)
CDYL (Chromodomain Y-like protein, UniProt Q9Y232)

hu.MAP: huMAP3_07203.1
Evidence: machine learning method evidence used in automatic assertion (ECO:0008004)

Complex: Predicted complex ARID5B-BAHD1-CDYL-H2BC1 and others
Complex Portal accession: CPX-14077